One subsystem of Gut microbiome atlas model msp_0797, a genome-scale metabolic model of unclassified Ruminococcus (metagenomic species pangenome msp_0797): 11 reactions.
The model file names no subsystems; reactions are grouped by the subsystem or pathway that their identifiers have in BiGG, VMH, KEGG or MetaCyc, so a group may be only a fragment of its pathway.

reaction | equation | compartment | EC | gene rule | PMID
Hexosaminidase | H2O + Chitobiose -> 2 N-Acetyl-D-glucosamine | cytosol | 3.2.1.52 | - | -
D-Glucosamine 1-phosphate 1,6-phosphomutase | D-Glucosamine1-phosphate <-> D-Glucosamine phosphate | cytosol | 5.4.2.10, 5.4.2.2 | - | -
Acetyl-CoA:D-glucosamine-1-phosphate N-acetyltransferase | Acetyl-CoA + D-Glucosamine1-phosphate -> CoA + H+ + N-Acetyl-D-glucosamine1-phosphate | cytosol | 2.3.1.157, 2.3.1.4 | - | -
UTP:N-acetyl-alpha-D-glucosamine-1-phosphate uridylyltransferase | UTP + N-Acetyl-D-glucosamine1-phosphate <-> PPi + UDP-N-acetylglucosamine | cytosol | 2.7.7.23 | - | -
Phosphoenolpyruvate:UDP-N-acetyl-D-glucosamine | UDP-N-acetylglucosamine + Phosphoenolpyruvate <-> Phosphate + H+ + UDP-N-acetylglucosamine enolpyruvate | cytosol | 2.5.1.7 | - | -
UDP-N-acetylmuramate:NADP+ oxidoreductase | NADH + H+ + UDP-N-acetylglucosamine enolpyruvate -> NAD + UDP-MurNAc | cytosol | 1.1.1.158 | - | -
UDP-N-acetylmuramate:NADP+ oxidoreductase | NADPH + H+ + UDP-N-acetylglucosamine enolpyruvate -> NADP + UDP-MurNAc | cytosol | 1.1.1.158 | - | -
Protein-N(pai)-phosphohistidine:sugar N(pai)-phosphotransferase | N-Acetylmuramate + Protein N-pros-phosphohistidine <-> Protein histidine + MurNAc 6-phosphate | cytosol | 2.7.1.69 | - | -
N-acetylmuramate 6-phosphate hydrolase | H2O + MurNAc 6-phosphate -> D-Lactate + N-Acetyl-D-glucosamine 6-phosphate | cytosol | 4.2.1.126 | - | -
N-Acetyl-D-glucosamine-6-phosphate amidohydrolase | H2O + N-Acetyl-D-glucosamine 6-phosphate -> Acetate + D-Glucosamine phosphate | cytosol | 3.5.1.25 | - | -
N-Acetyl-D-glucosamine 6-phosphate 2-epimerase | N-Acetyl-D-glucosamine 6-phosphate <-> N-Acetylmannosamine 6-phosphate | cytosol | 5.1.3.9 | - | -

Subsystem: Amino sugar and nucleotide sugar metabolism